Pathway: Porphyrin metabolism - Methylovirgula ligni
KEGG pathway mlg00860
Organism: Methylovirgula ligni (Prokaryotes > Bacteria > Alphaproteobacteria > Methylovirgula)
Genes are placed on KEGG's reference pathway by orthology. The organism may not use every step.
Class: Metabolism > Metabolism of cofactors and vitamins

## Cobalamin biosynthesis, aerobic, uroporphyrinogen III => precorrin 2 => cobyrinate a,c-diamide (module M00925, complete in this genome)
1) Uroporphyrinogen III => Precorrin 2. 2 S-Adenosyl-L-methionine + Uroporphyrinogen III <=> 2 S-Adenosyl-L-homocysteine + Precorrin 2 (R03194, EC 2.1.1.107). Catalysed by uroporphyrin-III C-methyltransferase / precorrin-2 dehydrogenase / sirohydrochlorin ferrochelatase: CWB41_09015; uroporphyrin-III C-methyltransferase: cobA (CWB41_07390).
2) Precorrin 2 => Precorrin 3A. S-Adenosyl-L-methionine + Precorrin 2 <=> S-Adenosyl-L-homocysteine + Precorrin 3A + H+ (R03948, EC 2.1.1.130). Catalysed by precorrin-2/cobalt-factor-2 C20-methyltransferase: CWB41_06645.
3) Precorrin 3A => Precorrin 3B. Precorrin 3A + Oxygen + NADH + H+ <=> Precorrin 3B + NAD+ + H2O (R05217, EC 1.14.13.83). Catalysed by precorrin-3B synthase: cobG (CWB41_06655).
4) Precorrin 3B => Precorrin 4. S-Adenosyl-L-methionine + Precorrin 3B <=> S-Adenosyl-L-homocysteine + Precorrin 4 (R05180, EC 2.1.1.131). Catalysed by precorrin-3B C17-methyltransferase / cobalt-factor III methyltransferase: cobJ (CWB41_06640).
5) Precorrin 4 => Precorrin 5. S-Adenosyl-L-methionine + Precorrin 4 <=> S-Adenosyl-L-homocysteine + Precorrin 5 (R05181, EC 2.1.1.133). Catalysed by precorrin-4/cobalt-precorrin-4 C11-methyltransferase: cobM (CWB41_06620).
6) Precorrin 5 => Precorrin 6X. Precorrin 6X + Acetate + S-Adenosyl-L-homocysteine <=> Precorrin 5 + S-Adenosyl-L-methionine + H2O (R05219, EC 2.1.1.152). Catalysed by precorrin-6A synthase: CWB41_06605.
7) Precorrin 6X => Precorrin 6Y. Precorrin 6Y + NADP+ <=> Precorrin 6X + NADPH + H+ (R05150, EC 1.3.1.54). Catalysed by precorrin-6A/cobalt-precorrin-6A reductase: CWB41_06635.
8) Precorrin 6Y => Precorrin 8X. 2 S-Adenosyl-L-methionine + Precorrin 6Y <=> 2 S-Adenosyl-L-homocysteine + Precorrin 8X + CO2 (R05149, EC 2.1.1.132). Catalysed by precorrin-6B C5,15-methyltransferase / cobalt-precorrin-6B C5,C15-methyltransferase: CWB41_06630.
9) Precorrin 8X <=> Hydrogenobyrinate (R05177, EC 5.4.99.61). Catalysed by precorrin-8X/cobalt-precorrin-8 methylmutase: CWB41_06650.
10) Hydrogenobyrinate => Hydrogenobyrinate a,c diamide. Hydrogenobyrinate + 2 L-Glutamine + 2 ATP + 2 H2O <=> Hydrogenobyrinate a,c diamide + 2 Orthophosphate + 2 L-Glutamate + 2 ADP (R05224, EC 6.3.5.9). Catalysed by cobyrinic acid a,c-diamide synthase: CWB41_06615.
11) Hydrogenobyrinate a,c diamide => Cob(II)yrinate a,c diamide. Hydrogenobyrinate a,c diamide + Cobalt ion + ATP + H2O <=> Cob(II)yrinate a,c diamide + Orthophosphate + ADP + H+ (R05227, EC 6.6.1.2). Catalysed by cobaltochelatase CobN: CWB41_06660; cobaltochelatase CobS: cobS (CWB41_05180); cobaltochelatase CobT: cobT (CWB41_05170).

## Cobalamin biosynthesis, anaerobic, uroporphyrinogen III => sirohydrochlorin => cobyrinate a,c-diamide (module M00924, partly present)
1) Uroporphyrinogen III => Precorrin 2. Reaction R03194 (CWB41_09015, cobA), as in step 1 of module M00925.
2) Precorrin 2 => Sirohydrochlorin. Precorrin 2 + NAD+ <=> Sirohydrochlorin + NADH + H+ (R03947, EC 1.3.1.76). Catalysed by uroporphyrin-III C-methyltransferase / precorrin-2 dehydrogenase / sirohydrochlorin ferrochelatase: CWB41_09015.
3) Sirohydrochlorin => Cobalt-sirohydrochlorin. Reaction R05807. No gene is listed for this step.
4) Cobalt-sirohydrochlorin => Cobalt-factor III. Cobalt-sirohydrochlorin + S-Adenosyl-L-methionine <=> Cobalt-factor III + S-Adenosyl-L-homocysteine (R05808, EC 2.1.1.151). Catalysed by precorrin-2/cobalt-factor-2 C20-methyltransferase: CWB41_06645.
5) Cobalt-factor III => Cobalt-precorrin 4. S-Adenosyl-L-methionine + Cobalt-factor III + Reduced acceptor <=> S-Adenosyl-L-homocysteine + Cobalt-precorrin 4 + Acceptor (R11580, EC 2.1.1.272). Catalysed by precorrin-3B C17-methyltransferase / cobalt-factor III methyltransferase: cobJ.
6) Cobalt-precorrin 4 => Cobalt-precorrin 5A. Cobalt-precorrin 4 + S-Adenosyl-L-methionine <=> Cobalt-precorrin 5A + S-Adenosyl-L-homocysteine (R05810, EC 2.1.1.271). Catalysed by precorrin-4/cobalt-precorrin-4 C11-methyltransferase: cobM.
7) Cobalt-precorrin 5A => Cobalt-precorrin 5B. Cobalt-precorrin 5A + H2O <=> Cobalt-precorrin 5B + Acetaldehyde (R07772, EC 3.7.1.12). Catalysed by cobalt-precorrin 5A hydrolase: CWB41_06625.
8) Cobalt-precorrin 5B => Cobalt-precorrin 6. Reaction R07773. No gene is listed for this step.
9) Cobalt-precorrin 6 => Cobalt-dihydro-precorrin 6. Cobalt-precorrin 6 + NADH + H+ <=> Cobalt-dihydro-precorrin 6 + NAD+ (R05812, EC 1.3.1.106). Catalysed by precorrin-6A/cobalt-precorrin-6A reductase: CWB41_06635.
10) Cobalt-dihydro-precorrin 6 => Cobalt-precorrin 7. Cobalt-dihydro-precorrin 6 + S-Adenosyl-L-methionine <=> Cobalt-precorrin 7 + S-Adenosyl-L-homocysteine + CO2 (R07774, EC 2.1.1.196). Catalysed by precorrin-6B C5,15-methyltransferase / cobalt-precorrin-6B C5,C15-methyltransferase: CWB41_06630.
11) Cobalt-precorrin 7 => Cobalt-precorrin 8. Cobalt-precorrin 7 + S-Adenosyl-L-methionine <=> Cobalt-precorrin 8 + S-Adenosyl-L-homocysteine (R07775, EC 2.1.1.289). Catalysed by precorrin-6B C5,15-methyltransferase / cobalt-precorrin-6B C5,C15-methyltransferase: CWB41_06630.
12) Cobalt-precorrin 8 <=> Cobyrinate (R05814, EC 5.4.99.60). Catalysed by precorrin-8X/cobalt-precorrin-8 methylmutase: CWB41_06650.
13) Cobyrinate => Cob(II)yrinate a,c diamide. Cobyrinate + 2 L-Glutamine + 2 ATP + 2 H2O <=> Cob(II)yrinate a,c diamide + 2 L-Glutamate + 2 ADP + 2 Orthophosphate (R05815, EC 6.3.5.11). Catalysed by cobyrinic acid a,c-diamide synthase: CWB41_06615.

## Heme biosynthesis, plants and bacteria, glutamate => heme (module M00121, partly present)
1) L-Glutamate => L-Glutamyl-tRNA(Glu). tRNA(Glu) + L-Glutamate + ATP <=> L-Glutamyl-tRNA(Glu) + Diphosphate + AMP (R05578, EC 6.1.1.17). Catalysed by glutamyl-tRNA synthetase: CWB41_00750, CWB41_11420.
2) L-Glutamyl-tRNA(Glu) => (S)-4-Amino-5-oxopentanoate. Reaction R04109. No gene is listed for this step.
3) (S)-4-Amino-5-oxopentanoate => 5-Aminolevulinate. Reaction R02272. No gene is listed for this step.
4) 5-Aminolevulinate => Porphobilinogen. 2 5-Aminolevulinate <=> Porphobilinogen + 2 H2O (R00036, EC 4.2.1.24). Catalysed by porphobilinogen synthase: CWB41_10280.
5) Porphobilinogen => Hydroxymethylbilane. 4 Porphobilinogen + H2O <=> Hydroxymethylbilane + 4 Ammonia (R00084, EC 2.5.1.61). Catalysed by hydroxymethylbilane synthase: CWB41_03860.
6) Hydroxymethylbilane => Uroporphyrinogen III. Hydroxymethylbilane <=> Uroporphyrinogen III + H2O (R03165, EC 4.2.1.75). Catalysed by uroporphyrinogen-III synthase: CWB41_03855, CWB41_08290.
7) Uroporphyrinogen III => Coproporphyrinogen III. Uroporphyrinogen III <=> Coproporphyrinogen III + 4 CO2 (R03197, EC 4.1.1.37). Catalysed by uroporphyrinogen decarboxylase: CWB41_05100.
8) Coproporphyrinogen III => Protoporphyrinogen IX. Coproporphyrinogen III + Oxygen <=> Protoporphyrinogen IX + 2 CO2 + 2 H2O (R03220, EC 1.3.3.3). Catalysed by coproporphyrinogen III oxidase: CWB41_04475. Alternatively: Coproporphyrinogen III + 2 S-Adenosyl-L-methionine <=> Protoporphyrinogen IX + 2 CO2 + 2 L-Methionine + 2 5'-Deoxyadenosine (R06895, EC 1.3.98.3). Catalysed by oxygen-independent coproporphyrinogen III oxidase: hemN (CWB41_00365).
9) Protoporphyrinogen IX => Protoporphyrin. Protoporphyrinogen IX + 3 Acceptor <=> Protoporphyrin + 3 Reduced acceptor (R12605, EC 1.3.99.-). Catalysed by protoporphyrinogen IX oxidase: CWB41_05095.
10) Protoporphyrin => Heme. Protoporphyrin + Fe2+ <=> Heme + 2 H+ (R00310, EC 4.98.1.1). Catalysed by protoporphyrin/coproporphyrin ferrochelatase: CWB41_01375.

## Cobalamin biosynthesis, cobyrinate a,c-diamide => cobalamin (module M00122, partly present)
1) Cob(II)yrinate a,c diamide => Adenosyl cobyrinate a,c diamide. 2 ATP + 2 Cob(II)yrinate a,c diamide + [Reduced NADPH---hemoprotein reductase] <=> 2 Triphosphate + 2 Adenosyl cobyrinate a,c diamide + [Oxidized NADPH---hemoprotein reductase] (R12184, EC 2.5.1.17). Catalysed by cob(I)alamin adenosyltransferase: CWB41_06420; cob(I)alamin adenosyltransferase: cobO (CWB41_06670).
2) Adenosyl cobyrinate a,c diamide => Adenosyl cobyrinate hexaamide. Adenosyl cobyrinate a,c diamide + 4 L-Glutamine + 4 ATP + 4 H2O <=> Adenosyl cobyrinate hexaamide + 4 L-Glutamate + 4 Orthophosphate + 4 ADP (R05225, EC 6.3.5.10). Catalysed by adenosylcobyric acid synthase: CWB41_06675.
3) Adenosyl cobyrinate hexaamide => Adenosyl cobinamide. ATP + Adenosyl cobyrinate hexaamide + (R)-1-Aminopropan-2-ol <=> ADP + Orthophosphate + Adenosyl cobinamide (R07302, EC 6.3.1.10). Catalysed by cobalamin biosynthesis protein CobC: CWB41_06610; adenosylcobinamide-phosphate synthase: cobD (CWB41_06680).
4) Adenosyl cobinamide => Adenosyl cobinamide phosphate. Adenosyl cobinamide + ATP <=> Adenosyl cobinamide phosphate + ADP (R05221, EC 2.7.1.156). Catalysed by adenosylcobinamide kinase / adenosylcobinamide-phosphate guanylyltransferase: CWB41_06275. Alternatively: Adenosyl cobinamide + GTP <=> Adenosyl cobinamide phosphate + GDP (R06558, EC 2.7.1.156). Catalysed by adenosylcobinamide kinase / adenosylcobinamide-phosphate guanylyltransferase: CWB41_06275.
Alternative to steps 3-4: Adenosyl cobyrinate hexaamide => Adenosyl cobinamide phosphate. Adenosyl cobyrinate hexaamide + D-1-Aminopropan-2-ol O-phosphate + ATP <=> Adenosyl cobinamide phosphate + ADP + Orthophosphate (R06529, EC 6.3.1.10). Catalysed by cobalamin biosynthesis protein CobC: CWB41_06610; adenosylcobinamide-phosphate synthase: cobD.
5) Adenosyl cobinamide phosphate => Adenosine-GDP-cobinamide. Adenosyl cobinamide phosphate + GTP <=> Adenosine-GDP-cobinamide + Diphosphate (R05222, EC 2.7.7.62). Catalysed by adenosylcobinamide kinase / adenosylcobinamide-phosphate guanylyltransferase: CWB41_06275.
6) New starting compound: Dimethylbenzimidazole => N1-(5-Phospho-alpha-D-ribosyl)-5,6-dimethylbenzimidazole. Nicotinate D-ribonucleotide + Dimethylbenzimidazole <=> Nicotinate + N1-(5-Phospho-alpha-D-ribosyl)-5,6-dimethylbenzimidazole + H+ (R04148, EC 2.4.2.21). Catalysed by nicotinate-nucleotide--dimethylbenzimidazole phosphoribosyltransferase: cobT (CWB41_14295).
7) N1-(5-Phospho-alpha-D-ribosyl)-5,6-dimethylbenzimidazole => alpha-Ribazole. Reaction R04594. No gene is listed for this step.
8) Adenosine-GDP-cobinamide + alpha-Ribazole => Cobamide coenzyme. Cobamide coenzyme + GMP <=> Adenosine-GDP-cobinamide + alpha-Ribazole (R05223, EC 2.7.8.26). Catalysed by adenosylcobinamide-GDP ribazoletransferase: cobS (CWB41_15525).

## Further reactions
Coproporphyrin III => Fe-coproporphyrin III. Fe-coproporphyrin III + 2 H+ <=> Coproporphyrin III + Fe2+ (R11329, EC 4.99.1.9). Catalysed by protoporphyrin/coproporphyrin ferrochelatase: CWB41_01375.
Glycine => 5-Aminolevulinate. Succinyl-CoA + Glycine <=> 5-Aminolevulinate + CoA + CO2 (R00830, EC 2.3.1.37). Catalysed by 5-aminolevulinate synthase: hemA (CWB41_03490).
Sirohydrochlorin => Siroheme. Siroheme + 2 H+ <=> Fe2+ + Sirohydrochlorin (R02864, EC 4.99.1.4). Catalysed by uroporphyrin-III C-methyltransferase / precorrin-2 dehydrogenase / sirohydrochlorin ferrochelatase: CWB41_09015.
Cob(I)yrinate a,c diamide => Adenosyl cobyrinate a,c diamide. Cob(I)yrinate a,c diamide + ATP <=> Adenosyl cobyrinate a,c diamide + Triphosphate (R05220, EC 2.5.1.17). Catalysed by cob(I)alamin adenosyltransferase: CWB41_06420; cob(I)alamin adenosyltransferase: cobO.
Uroporphyrinogen I => Coproporphyrinogen I. Uroporphyrinogen I <=> Coproporphyrinogen I + 4 CO2 (R04972, EC 4.1.1.37). Catalysed by uroporphyrinogen decarboxylase: CWB41_05100.
Fe2+ => Fe3+. Oxygen + 4 Fe2+ + 4 H+ <=> 4 Fe3+ + 2 H2O (R00078, EC 1.16.3.1). Catalysed by bacterioferritin: bfr (CWB41_01875), CWB41_09085.
Heme => Heme O. Heme + H2O + trans,trans-Farnesyl diphosphate <=> Heme O + Diphosphate (R07411, EC 2.5.1.141). Catalysed by heme o synthase: CWB41_09845.
Heme O => Heme A. Heme O + H2O + 2 Acceptor <=> Heme A + 2 Reduced acceptor (R07412, EC 1.17.99.9). Catalysed by heme a synthase: CWB41_12690.
Heme => Biliverdin-IX-delta + Fe2+. Heme + 3 Reduced acceptor + 3 Oxygen <=> Biliverdin-IX-delta + CO + Fe2+ + 3 Acceptor + 3 H2O (R11816, EC 1.14.99.58). Catalysed by heme oxygenase (biliverdin-IX-beta and delta-forming): CWB41_02880.
Heme => Biliverdin-IX-beta + Fe2+. Heme + 3 Reduced acceptor + 3 Oxygen <=> Biliverdin-IX-beta + CO + Fe2+ + 3 Acceptor + 3 H2O (R11817, EC 1.14.99.58). Catalysed by heme oxygenase (biliverdin-IX-beta and delta-forming): CWB41_02880.
Cob(I)alamin => Cobamide coenzyme. ATP + Cob(I)alamin <=> Triphosphate + Cobamide coenzyme (R01492, EC 2.5.1.17). Catalysed by cob(I)alamin adenosyltransferase: CWB41_06420; cob(I)alamin adenosyltransferase: cobO.
Cobinamide => Adenosyl cobinamide. ATP + Cobinamide <=> Triphosphate + Adenosyl cobinamide (R07268, EC 2.5.1.17). Catalysed by cob(I)alamin adenosyltransferase: CWB41_06420; cob(I)alamin adenosyltransferase: cobO.

## Modules complete in this genome
Cobalamin biosynthesis, aerobic, uroporphyrinogen III => precorrin 2 => cobyrinate a,c-diamide (M00925)
